1-deoxy-D-xylulose 5-phosphate biosynthesis in Pseudoscardovia radai

Class: Metabolic intermediate biosynthesis. Proteins placed by automatic annotation (unreviewed entries).

Other members. Genes: PSRA_0205 (A0A261F2R8)
